Organism: Amborella trichopoda
Source: MapMan bin assignment (PLAZA 5.0)

Genes assigned to this bin (1):
- ATR0561G207

MapMan bin: Protein translocation > endoplasmic reticulum > co-translational insertion system > Sec61 subcomplex > subunit gamma
Identifier: 23.3.1.3.3
Parent bin: Protein translocation > endoplasmic reticulum > co-translational insertion system > Sec61 subcomplex
